Organism: Sclerurus mexicanus. Proteins placed by automatic annotation (unreviewed entries).

Member: aldose 1-epimerase (EC 5.1.3.3). Genes: Galm (SCLMEX_R08963, A0A7K8W1H1)
  alpha-D-glucose = beta-D-glucose [RHEA:10264]
  alpha-D-galactose = beta-D-galactose [RHEA:28675]
Member: UDP-glucose--hexose-1-phosphate uridylyltransferase (EC 2.7.7.12). Genes: Galt (SCLMEX_R13026, A0A7K8WBQ0)
  alpha-D-galactose 1-phosphate + UDP-alpha-D-glucose = alpha-D-glucose 1-phosphate + UDP-alpha-D-galactose [RHEA:13989]
Member: UDP-glucose 4-epimerase (EC 5.1.3.2); UDP-N-acetylglucosamine 4-epimerase (EC 5.1.3.7). Genes: Gale (SCLMEX_R11020, A0A7K8WIR1)
  UDP-alpha-D-glucose = UDP-alpha-D-galactose [RHEA:22168]
  UDP-N-acetyl-alpha-D-glucosamine = UDP-N-acetyl-alpha-D-galactosamine [RHEA:20517]

Pathway: galactose metabolism (carbohydrate metabolism) in Sclerurus mexicanus.
